Pathway: Lipoic acid metabolism - Asaia bogorensis
KEGG pathway abg00785
Organism: Asaia bogorensis (Prokaryotes > Bacteria > Alphaproteobacteria > Asaia)
The steps and any description are KEGG's general ones. This genome's genes are matched to them by orthology.
Class: Metabolism > Metabolism of cofactors and vitamins

Pyruvate oxidation, pyruvate => acetyl-CoA (module M00307, complete in this genome)
1) Pyruvate + Thiamin diphosphate => 2-(alpha-Hydroxyethyl)thiamine diphosphate. Pyruvate + Thiamin diphosphate <=> 2-(alpha-Hydroxyethyl)thiamine diphosphate + CO2 (R00014, EC 1.2.4.1). Catalysed by pyruvate dehydrogenase E1 component subunit alpha: Asbog_01242; pyruvate dehydrogenase E1 component subunit beta: Asbog_01243.
2) 2-(alpha-Hydroxyethyl)thiamine diphosphate + Enzyme N6-(lipoyl)lysine <=> [Dihydrolipoyllysine-residue acetyltransferase] S-acetyldihydrolipoyllysine + Thiamin diphosphate (R03270, EC 1.2.4.1). Catalysed by pyruvate dehydrogenase E1 component subunit alpha: Asbog_01242; pyruvate dehydrogenase E1 component subunit beta: Asbog_01243.
3) [Dihydrolipoyllysine-residue acetyltransferase] S-acetyldihydrolipoyllysine => Acetyl-CoA + Enzyme N6-(dihydrolipoyl)lysine. Acetyl-CoA + Enzyme N6-(dihydrolipoyl)lysine <=> CoA + [Dihydrolipoyllysine-residue acetyltransferase] S-acetyldihydrolipoyllysine (R02569, EC 2.3.1.12). Catalysed by pyruvate dehydrogenase E2 component (dihydrolipoyllysine-residue acetyltransferase): Asbog_01244.
* Alternative to steps 1-3: Pyruvate => Acetyl-CoA. Pyruvate + CoA + NAD+ <=> Acetyl-CoA + CO2 + NADH + H+ (R00209, EC 1.2.1.104). Catalysed by pyruvate dehydrogenase E1 component subunit alpha: Asbog_01242; pyruvate dehydrogenase E1 component subunit beta: Asbog_01243; dihydrolipoyl dehydrogenase: Asbog_00396, Asbog_01245; pyruvate dehydrogenase E2 component (dihydrolipoyllysine-residue acetyltransferase): Asbog_01244. Alternatively: 2 Reduced ferredoxin + Acetyl-CoA + CO2 + 2 H+ <=> 2 Oxidized ferredoxin + Pyruvate + CoA (R01196, EC 1.2.7.1). Catalysed by pyruvate-ferredoxin/flavodoxin oxidoreductase: Asbog_02373. Alternatively: Pyruvate + CoA + Oxidized flavodoxin <=> Acetyl-CoA + CO2 + Reduced flavodoxin (R10866, EC 1.2.8.1). Catalysed by pyruvate-ferredoxin/flavodoxin oxidoreductase: Asbog_02373.
4) Enzyme N6-(dihydrolipoyl)lysine <=> Enzyme N6-(lipoyl)lysine. Enzyme N6-(dihydrolipoyl)lysine + NAD+ <=> Enzyme N6-(lipoyl)lysine + NADH + H+ (R07618, EC 1.8.1.4). Catalysed by dihydrolipoyl dehydrogenase: Asbog_00396, Asbog_01245.

Lipoic acid biosynthesis, plants and bacteria, octanoyl-ACP => dihydrolipoyl-E2/H (module M00881, complete in this genome)
1) Octanoyl-[acp] => [Lipoyl-carrier protein E2]-N6-octanoyl-L-lysine. Octanoyl-[acp] + Lipoyl-carrier protein E2 <=> [Lipoyl-carrier protein E2]-N6-octanoyl-L-lysine + Acyl-carrier protein (R12427, EC 2.3.1.181). Catalysed by lipoyl(octanoyl) transferase: lipB (Asbog_01150).
2) [Lipoyl-carrier protein E2]-N6-octanoyl-L-lysine => Enzyme N6-(dihydrolipoyl)lysine. [Lipoyl-carrier protein E2]-N6-octanoyl-L-lysine + [Fe-S] cluster scaffold protein carrying a [4Fe-4S]2+ cluster + 2 S-Adenosyl-L-methionine + 2 Reduced [2Fe-2S] ferredoxin + 8 H+ <=> Enzyme N6-(dihydrolipoyl)lysine + [Fe-S] cluster scaffold protein + 2 Hydrogen sulfide + 4 Fe2+ + 2 L-Methionine + 2 5'-Deoxyadenosine + 2 Oxidized [2Fe-2S] ferredoxin (R12423, EC 2.8.1.8). Catalysed by lipoyl synthase: lipA (Asbog_01246).
3) From the substrate of step 1: Octanoyl-[acp] => [Glycine cleavage system H]-N6-octanoyl-L-lysine. Octanoyl-[acp] + Glycine cleavage system H <=> [Glycine cleavage system H]-N6-octanoyl-L-lysine + Acyl-carrier protein (R12428, EC 2.3.1.181). Catalysed by lipoyl(octanoyl) transferase: lipB.
4) [Glycine cleavage system H]-N6-octanoyl-L-lysine => Dihydrolipoylprotein. [Glycine cleavage system H]-N6-octanoyl-L-lysine + [Fe-S] cluster scaffold protein carrying a [4Fe-4S]2+ cluster + 2 S-Adenosyl-L-methionine + 2 Reduced [2Fe-2S] ferredoxin + 8 H+ <=> Dihydrolipoylprotein + [Fe-S] cluster scaffold protein + 2 Hydrogen sulfide + 4 Fe2+ + 2 L-Methionine + 2 5'-Deoxyadenosine + 2 Oxidized [2Fe-2S] ferredoxin (R12424, EC 2.8.1.8). Catalysed by lipoyl synthase: lipA.

Glycine cleavage system (module M00621, complete in this genome)
1) Glycine + Lipoylprotein <=> [Protein]-S8-aminomethyldihydrolipoyllysine + CO2 (R03425, EC 1.4.4.2). Catalysed by glycine cleavage system P protein (glycine dehydrogenase): gcvP (Asbog_00499).
2) [Protein]-S8-aminomethyldihydrolipoyllysine + Tetrahydrofolate <=> Dihydrolipoylprotein + 5,10-Methylenetetrahydrofolate + Ammonia (R04125, EC 2.1.2.10). Catalysed by glycine cleavage system T protein (aminomethyltransferase): gcvT (Asbog_00497).
3) Dihydrolipoylprotein <=> Lipoylprotein. Dihydrolipoylprotein + NAD+ <=> Lipoylprotein + NADH + H+ (R03815, EC 1.8.1.4). Catalysed by dihydrolipoyl dehydrogenase: Asbog_00396, Asbog_01245.
4) From the substrate of step 2: Glycine + Tetrahydrofolate => Ammonia + 5,10-Methylenetetrahydrofolate. Glycine + Tetrahydrofolate + NAD+ <=> 5,10-Methylenetetrahydrofolate + Ammonia + CO2 + NADH + H+ (R01221, EC 1.4.1.27). Catalysed by glycine cleavage system P protein (glycine dehydrogenase): gcvP; dihydrolipoyl dehydrogenase: Asbog_00396, Asbog_01245; glycine cleavage system T protein (aminomethyltransferase): gcvT; glycine cleavage system H protein: gcvH (Asbog_00498).

Further reactions
* 2-Oxoglutarate + Thiamin diphosphate => 3-Carboxy-1-hydroxypropyl-ThPP. 2-Oxoglutarate + Thiamin diphosphate <=> 3-Carboxy-1-hydroxypropyl-ThPP + CO2 (R00621, EC 1.2.4.2). Catalysed by 2-oxoglutarate dehydrogenase E1 component: Asbog_00398.
* 3-Carboxy-1-hydroxypropyl-ThPP + Enzyme N6-(lipoyl)lysine <=> [Dihydrolipoyllysine-residue succinyltransferase] S-succinyldihydrolipoyllysine + Thiamin diphosphate (R03316, EC 1.2.4.2). Catalysed by 2-oxoglutarate dehydrogenase E1 component: Asbog_00398.
* [Dihydrolipoyllysine-residue succinyltransferase] S-glutaryldihydrolipoyllysine => Enzyme N6-(dihydrolipoyl)lysine + Glutaryl-CoA. Glutaryl-CoA + Enzyme N6-(dihydrolipoyl)lysine <=> CoA + [Dihydrolipoyllysine-residue succinyltransferase] S-glutaryldihydrolipoyllysine (R02571, EC 2.3.1.61). Catalysed by 2-oxoglutarate dehydrogenase E2 component (dihydrolipoamide succinyltransferase): sucB (Asbog_00395).
* [Dihydrolipoyllysine-residue succinyltransferase] S-succinyldihydrolipoyllysine => Succinyl-CoA + Enzyme N6-(dihydrolipoyl)lysine. Succinyl-CoA + Enzyme N6-(dihydrolipoyl)lysine <=> CoA + [Dihydrolipoyllysine-residue succinyltransferase] S-succinyldihydrolipoyllysine (R02570, EC 2.3.1.61). Catalysed by 2-oxoglutarate dehydrogenase E2 component (dihydrolipoamide succinyltransferase): sucB.

Modules complete in this genome
* Glycine cleavage system (M00621)
* Pyruvate oxidation, pyruvate => acetyl-CoA (M00307)
* Lipoic acid biosynthesis, plants and bacteria, octanoyl-ACP => dihydrolipoyl-E2/H (M00881)
